Isomerases: intramolecular transferases (EC 5.4) in the metabolic network rhea_YEAST of Saccharomyces cerevisiae (strain ATCC 204508 / S288c) (Baker's yeast)

- phosphoglycerate mutase (2,3-diphosphoglycerate-dependent): (2R)-2-phosphoglycerate <=> (2R)-3-phosphoglycerate [generic compartment 1]. Genes: GPM1 or GPM2 or GPM3. EC 5.4.2.11
- lanosterol synthase: lanosterol <=> (S)-2,3-epoxysqualene [generic compartment 1]. Genes: ERG7. EC 5.4.99.7
- phosphoglucomutase (alpha-D-glucose-1,6-bisphosphate-dependent): alpha-D-glucose 6-phosphate <=> alpha-D-glucose 1-phosphate [generic compartment 1]. Genes: PGM1 or PGM2. EC 5.4.2.2
- chorismate mutase: chorismate <=> prephenate [generic compartment 1]. Genes: ARO7. EC 5.4.99.5
- tRNA pseudouridine(55) synthase: uridine(55) in tRNA <=> pseudouridine(55) in tRNA [generic compartment 1]. Genes: PUS4. EC 5.4.99.25
- tRNA pseudouridine(13) synthase: uridine(13) in tRNA <=> pseudouridine(13) in tRNA [generic compartment 1]. Genes: PUS7. EC 5.4.99.27
- tRNA pseudouridine(32) synthase: uridine(32) in tRNA <=> pseudouridine(32) in tRNA [generic compartment 1]. Genes: PUS9 or RIB2. EC 5.4.99.28
- tRNA pseudouridine(31) synthase: uridine(31) in tRNA <=> pseudouridine(31) in tRNA [generic compartment 1]. Genes: PUS6. EC 5.4.99.42
- 21S rRNA pseudouridine(2819) synthase: uridine(2819) in 21S rRNA <=> pseudouridine(2819) in 21S rRNA [generic compartment 1]. Genes: PUS5. EC 5.4.99.43
- mitochondrial tRNA pseudouridine(27/28) synthase: uridine(27/28) in mitochondrial tRNA <=> pseudouridine(27/28) in mitochondrial tRNA [generic compartment 1]. Genes: PUS2. EC 5.4.99.44
- tRNA pseudouridine(38/39) synthase: uridine(38/39) in tRNA <=> pseudouridine(38/39) in tRNA [generic compartment 1]. Genes: DEG1. EC 5.4.99.45
- phosphopentomutase: alpha-D-ribose 1-phosphate + 2 H(+) <=> alpha-D-ribofuranose 5-phosphate [generic compartment 1]. Genes: PRM15. EC 5.4.2.7
- phosphoacetylglucosamine mutase: N-acetyl-alpha-D-glucosamine 1-phosphate <=> N-acetyl-beta-D-glucosamine 6-phosphate [generic compartment 1]. Genes: PCM1. EC 5.4.2.3
- phosphomannomutase: alpha-D-mannose 1-phosphate <=> alpha-D-mannose 6-phosphate [generic compartment 1]. Genes: SEC53. EC 5.4.2.8
